Thiamine diphosphate biosynthesis in Halarchaeum acidiphilum MH1-52-1

Class: Cofactor biosynthesis. Proteins placed by automatic annotation (unreviewed entries).

Sub-pathway: 4-methyl-5-(2-phosphoethyl)-thiazole from 5-(2-hydroxyethyl)-4-methylthiazole
Step 1 of 1: hydroxyethylthiazole kinase (EC 2.7.1.50). Genes: thiM (MBEHAL_2358, U3AFN5)
  5-(2-hydroxyethyl)-4-methylthiazole + ATP = 4-methyl-5-(2-phosphooxyethyl)-thiazole + ADP + H(+) [RHEA:24212]

Sub-pathway: thiamine phosphate from 4-amino-2-methyl-5-diphosphomethylpyrimidine and 4-methyl-5-(2-phosphoethyl)-thiazole
Step 1 of 1: thiamine phosphate synthase (EC 2.5.1.3). Genes: thiE (MBEHAL_2359, U3A7D6)
  2-[(2R,5Z)-2-carboxy-4-methylthiazol-5(2H)-ylidene]ethyl phosphate + 4-amino-2-methyl-5-(diphosphooxymethyl)pyrimidine + 2 H(+) = thiamine phosphate + CO2 + diphosphate [RHEA:47844]
  4-methyl-5-(2-phosphooxyethyl)-thiazole + 4-amino-2-methyl-5-(diphosphooxymethyl)pyrimidine + H(+) = thiamine phosphate + diphosphate [RHEA:22328]
  2-(2-carboxy-4-methylthiazol-5-yl)ethyl phosphate + 4-amino-2-methyl-5-(diphosphooxymethyl)pyrimidine + 2 H(+) = thiamine phosphate + CO2 + diphosphate [RHEA:47848]

Sub-pathway: thiamine diphosphate from thiamine phosphate
Step 1 of 1: thiamine-phosphate kinase (EC 2.7.4.16). Genes: thiL (MBEHAL_2088, U3AEZ4)
  thiamine phosphate + ATP = thiamine diphosphate + ADP [RHEA:15913]

Not placed at a step:
Member: tRNA uracil 4-sulfurtransferase (EC 2.8.1.4). Genes: thiI (MBEHAL_1645, U2YV42)
  [ThiI sulfur-carrier protein]-S-sulfanyl-L-cysteine + a uridine in tRNA + 2 reduced [2Fe-2S]-[ferredoxin] + ATP + H(+) = [ThiI sulfur-carrier protein]-L-cysteine + a 4-thiouridine in tRNA + 2 oxidized [2Fe-2S]-[ferredoxin] + AMP + diphosphate [RHEA:24176]
  [ThiS sulfur-carrier protein]-C-terminal Gly-Gly-AMP + S-sulfanyl-L-cysteinyl-[cysteine desulfurase] + AH2 = [ThiS sulfur-carrier protein]-C-terminal-Gly-aminoethanethioate + L-cysteinyl-[cysteine desulfurase] + A + AMP + 2 H(+) [RHEA:43340]
Member: sulfide-dependent adenosine diphosphate thiazole synthase (EC 2.4.2.59). Genes: thi4 (MBEHAL_0391, U2YD92)
  hydrogen sulfide + glycine + NAD(+) = ADP-5-ethyl-4-methylthiazole-2-carboxylate + nicotinamide + 3 H2O + H(+) [RHEA:55704]
